Organism: Secale cereale
Source: MapMan bin assignment (PLAZA 5.0)

Genes assigned to this bin (8):
GWHGASIY004037, GWHGASIY004041, GWHGASIY004042, GWHGASIY010089, GWHGASIY014835, GWHGASIY016306, GWHGASIY036281, GWHGASIY036282

MapMan bin: Cell cycle organisation > cell cycle control > cyclin-dependent regulation > cyclin activities > cyclin (CYCB)
Identifier: 13.1.1.1.2
Parent bin: Cell cycle organisation > cell cycle control > cyclin-dependent regulation > cyclin activities
